# Pantothenate and CoA biosynthesis - Abyssalbus ytuae
KEGG pathway fbm00770
Organism: Abyssalbus ytuae (Prokaryotes > Bacteria > Bacteroidota > Abyssalbus)
Projected from a reference pathway through KEGG orthologs, so not all of it need apply to this organism.
Class: Metabolism > Metabolism of cofactors and vitamins

Pantothenate biosynthesis, valine/L-aspartate => pantothenate (module M00119, complete in this genome)
(1) L-Valine <=> 3-Methyl-2-oxobutanoic acid. L-Valine + 2-Oxoglutarate <=> 3-Methyl-2-oxobutanoic acid + L-Glutamate (R01214, EC 2.6.1.42). Catalysed by branched-chain amino acid aminotransferase: MQE35_00745, MQE35_03300.
(2) 3-Methyl-2-oxobutanoic acid => 2-Dehydropantoate. 5,10-Methylenetetrahydrofolate + 3-Methyl-2-oxobutanoic acid + H2O <=> Tetrahydrofolate + 2-Dehydropantoate (R01226, EC 2.1.2.11). Catalysed by 3-methyl-2-oxobutanoate hydroxymethyltransferase: panB (MQE35_16375).
(3) 2-Dehydropantoate <=> (R)-Pantoate. (R)-Pantoate + NADP+ <=> 2-Dehydropantoate + NADPH + H+ (R02472, EC 1.1.1.169). Catalysed by 2-dehydropantoate 2-reductase: MQE35_11015.
(4) New starting compound: L-Aspartate => beta-Alanine. L-Aspartate <=> beta-Alanine + CO2 (R00489, EC 4.1.1.11). Catalysed by aspartate 1-decarboxylase: MQE35_10695.
(5) (R)-Pantoate + beta-Alanine => Pantothenate. ATP + (R)-Pantoate + beta-Alanine <=> AMP + Diphosphate + Pantothenate (R02473, EC 6.3.2.1). Catalysed by pantoate--beta-alanine ligase: panC (MQE35_10700).

Coenzyme A biosynthesis, pantothenate => CoA (module M00120, complete in this genome)
(1) Pantothenate => D-4'-Phosphopantothenate. ATP + Pantothenate <=> ADP + D-4'-Phosphopantothenate (R03018, EC 2.7.1.33). Catalysed by type III pantothenate kinase: MQE35_05430.
(2) D-4'-Phosphopantothenate => (R)-4'-Phosphopantothenoyl-L-cysteine. CTP + D-4'-Phosphopantothenate + L-Cysteine <=> CMP + Diphosphate + (R)-4'-Phosphopantothenoyl-L-cysteine (R04231, EC 6.3.2.5). Catalysed by phosphopantothenoylcysteine decarboxylase / phosphopantothenate---cysteine ligase: coaBC (MQE35_18295).
(3) (R)-4'-Phosphopantothenoyl-L-cysteine => Pantetheine 4'-phosphate. (R)-4'-Phosphopantothenoyl-L-cysteine <=> Pantetheine 4'-phosphate + CO2 (R03269, EC 4.1.1.36). Catalysed by phosphopantothenoylcysteine decarboxylase / phosphopantothenate---cysteine ligase: coaBC.
(4) Pantetheine 4'-phosphate <=> Dephospho-CoA. ATP + Pantetheine 4'-phosphate <=> Diphosphate + Dephospho-CoA (R03035, EC 2.7.7.3). Catalysed by pantetheine-phosphate adenylyltransferase: coaD (MQE35_13840).
(5) Dephospho-CoA => CoA. ATP + Dephospho-CoA <=> ADP + CoA (R00130, EC 2.7.1.24). Catalysed by dephospho-CoA kinase: coaE (MQE35_18265).

Further reactions
3-Aminopropanal => beta-Alanine. 3-Aminopropanal + NAD+ + H2O <=> beta-Alanine + NADH + H+ (R00904, EC 1.2.1.3). Catalysed by aldehyde dehydrogenase (NAD+): MQE35_00055.
Acyl-carrier protein => Pantetheine 4'-phosphate + Apo-[acyl-carrier protein]. Acyl-carrier protein + H2O <=> Pantetheine 4'-phosphate + Apo-[acyl-carrier protein] (R01623, EC 3.1.4.14). Catalysed by acyl carrier protein phosphodiesterase: MQE35_17035.
Pyruvate => (S)-2-Acetolactate. (S)-2-Acetolactate + CO2 <=> 2 Pyruvate (R00226, EC 2.2.1.6). Catalysed by acetolactate synthase I/II/III large subunit: ilvB (MQE35_00045); acetolactate synthase I/III small subunit: ilvN (MQE35_00040).
(S)-2-Acetolactate => (R)-2,3-Dihydroxy-3-methylbutanoate. (R)-2,3-Dihydroxy-3-methylbutanoate + NADP+ <=> (S)-2-Acetolactate + NADPH + H+ (R04439, EC 1.1.1.86). Catalysed by ketol-acid reductoisomerase: ilvC (MQE35_00035).
(R)-2,3-Dihydroxy-3-methylbutanoate => 3-Methyl-2-oxobutanoic acid. (R)-2,3-Dihydroxy-3-methylbutanoate <=> 3-Methyl-2-oxobutanoic acid + H2O (R04441, EC 4.2.1.9). Catalysed by dihydroxy-acid dehydratase: ilvD (MQE35_00050).
Pantetheine => Pantetheine 4'-phosphate. ATP + Pantetheine <=> ADP + Pantetheine 4'-phosphate (R02971, EC 2.7.1.33). Catalysed by type III pantothenate kinase: MQE35_05430.
N-((R)-Pantothenoyl)-L-cysteine => (R)-4'-Phosphopantothenoyl-L-cysteine. ATP + N-((R)-Pantothenoyl)-L-cysteine <=> ADP + (R)-4'-Phosphopantothenoyl-L-cysteine (R04391, EC 2.7.1.33). Catalysed by type III pantothenate kinase: MQE35_05430.

Modules complete in this genome
Valine/isoleucine biosynthesis, pyruvate => valine / 2-oxobutanoate => isoleucine (M00019)
Pantothenate biosynthesis, valine/L-aspartate => pantothenate (M00119)
Coenzyme A biosynthesis, pantothenate => CoA (M00120)
